Organism: Daucus carota subsp. Sativus
Source: CarrotCyc enzyme list, placed on PMN pathways by enzyme name (computationally predicted pathway/genome database)

Reaction steps:
1. L-phenylalanine => trans-cinnamate + ammonium (EC 4.3.1.25, 4.3.1.24)
   enzyme: phenylalanine ammonia-lyase, encoded by DCAR_017697, DCAR_020833, DCAR_014989
2. H+ + trans-cinnamate + dioxygen + NADPH => H2O + NADP+ + 4-coumarate (EC 1.14.13.11)
   enzyme: cinnamate 4-hydroxylase, encoded by DCAR_027611, DCAR_018641
3. 4-coumarate + coenzyme A + ATP => (E)-4-coumaroyl-CoA + AMP + diphosphate (EC 6.2.1.12)
   enzyme: 4-coumarate--CoA ligase, encoded by DCAR_016703, DCAR_006109, DCAR_014140, DCAR_002953, DCAR_025617, DCAR_021385, DCAR_017704, DCAR_022233
4. (R+)-3-(4-hydroxyphenyl)lactate + (E)-4-coumaroyl-CoA => 4-coumaroyl-4'-hydroxyphenyllactate + coenzyme A (EC 2.3.1.-)
   no enzyme is linked to this step in the database
5. 4-coumaroyl-4'-hydroxyphenyllactate + a reduced [NADPH-hemoprotein reductase] + dioxygen => 4-coumaroyl-3',4'-dihydroxyphenyllactate + an oxidized [NADPH-hemoprotein reductase] + H2O (EC 1.14.14.-)
   no enzyme is linked to this step in the database
6. 4-coumaroyl-3',4'-dihydroxyphenyllactate + a reduced [NADPH-hemoprotein reductase] + dioxygen => rosmarinate + an oxidized [NADPH-hemoprotein reductase] + H2O (EC 1.14.14.-)
   no enzyme is linked to this step in the database
7. 4-coumaroyl-4'-hydroxyphenyllactate + a reduced [NADPH-hemoprotein reductase] + dioxygen => caffeoyl-4'-hydroxyphenyllactate + an oxidized [NADPH-hemoprotein reductase] + H2O (EC 1.14.14.-)
   no enzyme is linked to this step in the database
   follows step 4
8. caffeoyl-4'-hydroxyphenyllactate + a reduced [NADPH-hemoprotein reductase] + dioxygen => rosmarinate + an oxidized [NADPH-hemoprotein reductase] + H2O (EC 1.14.14.-)
   no enzyme is linked to this step in the database
9. L-tyrosine + 2-oxoglutarate <=> 3-(4-hydroxyphenyl)pyruvate + L-glutamate (EC 2.6.1.1, 2.6.1.57, 2.6.1.5, 2.6.1.27)
   enzyme: tyrosine aminotransferase, encoded by DCAR_021258, DCAR_017122, DCAR_014610, DCAR_013030, DCAR_000587, DCAR_024445, DCAR_016232
   enzyme: aromatic-amino-acid transaminase, encoded by DCAR_011882
10. 3-(4-hydroxyphenyl)pyruvate + NAD(P)H + H+ => (R+)-3-(4-hydroxyphenyl)lactate + NAD(P)+ (EC 1.1.1.237)
   enzyme: (R+)-3-(4-hydroxyphenyl)lactate:NADP+ oxidoreductase, encoded by DCAR_016213, DCAR_007568, DCAR_016212

Genes (24): DCAR_017697, DCAR_020833, DCAR_014989, DCAR_027611, DCAR_018641, DCAR_016703, DCAR_006109, DCAR_014140, DCAR_002953, DCAR_025617, DCAR_021385, DCAR_017704, DCAR_022233, DCAR_021258, DCAR_017122, DCAR_014610, DCAR_013030, DCAR_011882, DCAR_000587, DCAR_024445, DCAR_016232, DCAR_016213, DCAR_007568, DCAR_016212

Pathway name: rosmarinic acid biosynthesis I

Identifier: PWY-5048
Pathway class: Rosmarinate Biosynthesis
Part of: superpathway of rosmarinic acid biosynthesis
Linked pathways: L-tyrosine -> rosmarinic acid biosynthesis II -> L-tyrosine biosynthesis II
Expected taxonomic range: Tracheophyta
Expected taxonomic range: Tracheophyta
References: PMID 12482446, 12721853, 16133208, 11943155, 5484678, 15284489

Summary (from the reference record of this pathway):
General background: Rosmarinic acid (RA) is an ester of caffeic acid and 3,4-dihydrophenyllactic acid and is widely spread in species of the Lamiaceae and Boraginaceae [PMID 12482446] but also occurs in lower plants such as ferns and hornworts [PMID 12721853]. Beside rosmarinic acid its 3'-O-β-glucoside (rosmarinic acid 3'-O-β-glucoside) has been identified in the hornwort Anthoceros agrestis [PMID 16133208] accumulating up to 1% of the cell dry weight. Other rosmarinic acid derivatives of biological importance are lithospermic acid, a conjugate of rosmarinic acid and caffeic acid, and lithospermic acid B a dimer of rosmarinic acid [PMID 12482446]. The biosynthesis of rosmarinic acid has been extensively studied for two reasons. Rosmarinic acid has been shown to be a useful compound with regard to medicine virtue and as food additive. In addition, RA is considered as a preformed, constitutively accumulated compound involved in the defense against microbes. The other reason was the challenge to unravel the interesting biosynthesis consisting of two parallel biosynthetic pathways that have to be regulated in a coordinated manner [PMID 11943155]. About the pathway: The first report about the biosynthetic route of rosmarinic acid was published in 1970 [PMID 5484678] demonstrating the involvement of two aromatic amino acids, L-tyrosine and L-phenylalanine in the biogenesis of rosmarinate. Since then the entire pathway has been elucidated, mostly in Coleus blumei (syn. Solenostemon scutellarioides - Lamiaceae family) including most of the involved enzymatic steps. Coumaroyl-CoA is one of the essential components being used for the assembly of rosmarinic acid. It is derived from L-phenylalanine in three well characterized enzymatic steps in plants catalyzed by L-phenylalanine-ammonia-lyase (PAL), cinnamic acid 4-hydroxylase (C4H) and 4-coumaric acid-CoA ligase (4CL) (compare phenylpropanoid biosynthesis, initial reactions). Some of those enzymes have been purified from lower plants like hornworts as well [PMID 12721853] indicating that the general biosynthetic route of rosmarinic acid seems to be identical in higher and lower plants. The other metabolic branch contributing to the biosynthesis of RA originates from L-tyrosine resulting in the formation of 4-hydroxyphenyllactate (4HPL). The two moieties of the parallel pathways are connected by rosmarinic acid synthase (RAS) catalyzing a transesterification reaction. The RAS accepted caffeoyl-CoA and 3,4-dihydroxyphenyllactic acid (DHPL) resulting in the formation of rosmarinic acid. It should be noted that only the R(+)-stereoisomer of 3,4-dihydroxyphenyllactic acid is accepted by the RAS. On the other side 4-coumaroyl-CoA and either DHPL or its monohydroxylated isomer, 4-hydroxyphenyllactic acid (pHPL) was converted to their corresponding coumaroyl-hydroxyphenyllactates. The enzymatic capability of RAS and the precedent enzyme hydroxypuruvate reductase [PMID 15284489] to accept different substrates (mono- or dihydroxylated forms of phenyllactates/phenylacetates) prompted the proposition for a potential second biosynthetic route for RA (rosmarinic acid biosynthesis II). The last steps in this pathway are catalyzed by two cytochrome P450 dependent monooxygenases introducing hydroxyl groups to the 3- and 3'-position of 4-coumaroyl-4'-hydroxyphenyllactate [PMID 11943155]. Whereas the 3-hydroxylation of this hydroxycinnamic acid ester has been established the 3'-hydroxylation has yet to be fully characterized.
